Lipopolysaccharide Biosynthesis / Recycling in Verrucomicrobium spinosum DSM 4136 JCM 18804
Subsystem of EMBL GEMs Verrucomicrobium spinosum DSM 4136 JCM 18804, a genome-scale metabolic model of Verrucomicrobium spinosum DSM 4136 JCM 18804. It holds 50 reactions and 25 genes.
The model file names no subsystems; reactions are grouped by the subsystem or pathway that their identifiers have in BiGG, VMH, KEGG or MetaCyc, so a group may be only a fragment of its pathway.

1. 3-deoxy -D-manno-octulosonic -acid 8-phosphate synthase, EC 2.5.1.55
   D-Arabinose 5-phosphate + H2O + Phosphoenolpyruvate -> 3-Deoxy-D-manno-octulosonate 8-phosphate + Phosphate  (cytosol)
   Genes: WP_009961163.1

2. 3-deoxy-manno-octulosonate-8-phosphatase, EC 3.1.3.45
   H2O + 3-Deoxy-D-manno-octulosonate 8-phosphate -> 3-Deoxy-D-manno-2-octulosonate + Phosphate  (cytosol)

3. 3-deoxy-manno-octulosonate cytidylyltransferase, EC 2.7.7.38
   CTP + 3-Deoxy-D-manno-2-octulosonate -> CMP-3-deoxy-D-manno-octulosonate + Diphosphate  (cytosol)
   Genes: WP_081452552.1

4. 3-deoxy-D-manno-octulosonic acid transferase, EC 2.4.99.12
   CMP-3-deoxy-D-manno-octulosonate + 2,3,2'3'-Tetrakis(beta-hydroxymyristoyl)-D-glucosaminyl-1,6-beta-D-glucosamine 1,4'-bisphosphate -> CMP + H+ + KDO-lipid IV(A)  (cytosol)
   Genes: WP_081452712.1

5. 3-deoxy-D-manno-octulosonic acid transferase, EC 2.4.99.13
   CMP-3-deoxy-D-manno-octulosonate + KDO-lipid IV(A) -> CMP + H+ + KDO(2)-lipid IV(A)  (cytosol)
   Genes: WP_081452712.1

6. Endotoxin Synthesis (lauroyl transferase), EC 2.3.1.241
   Dodecanoyl-ACP (n-C12:0ACP) + KDO(2)-lipid IV(A) -> Acyl carrier protein + KDO(2)-lipid IV(A) with laurate  (cytosol)
   Genes: WP_081452884.1

7. UDP-N-acetylglucosamine acyltransferase, EC 2.3.1.129
   (R)-3-Hydroxytetradecanoyl-[acyl-carrier protein] + UDP-N-acetyl-D-glucosamine <-> Acyl carrier protein + UDP-3-O-(3-hydroxytetradecanoyl)-N-acetylglucosamine  (cytosol)
   Genes: WP_009961492.1 or WP_009964190.1 or (WP_009961673.1 and WP_009964190.1)

8. UDP-2-N-acetylglucose-2,3-diamine acyltransferase
   (R)-3-Hydroxytetradecanoyl-[acyl-carrier protein] + UDP-2-N-acetylglucose-2,3-diamine <-> Acyl carrier protein + H+ + UDP-3-N-(3-hydroxytetradecanoyl)-2-N-acetylglucosediamine  (cytosol)
   Genes: WP_009961492.1 or WP_009964190.1

9. UDP-3-N-2-N-acetylglucosediamine deacetylase
   H2O + UDP-3-N-(3-hydroxytetradecanoyl)-2-N-acetylglucosediamine -> Acetate + UDP-3-N-(3-hydroxytetradecanoyl)-glucose-2,3-diamine  (cytosol)

10. UDP-3-N-(3-hydroxymyristoyl)glucosediamine 2-N-acyltransferase
   (R)-3-Hydroxytetradecanoyl-[acyl-carrier protein] + UDP-3-N-(3-hydroxytetradecanoyl)-glucose-2,3-diamine -> Acyl carrier protein + H+ + UDP-2,3-bis(3-hydroxytetradecanoyl)glucosediamine  (cytosol)
   Genes: WP_009959662.1

11. Lipid A disaccaride synthase (glucosediaminyl)
   2,3-Bis(3-hydroxytetradecanoyl)-beta-D-glucosediamine 1-phosphate + UDP-2,3-bis(3-hydroxytetradecanoyl)glucosediamine -> H+ + UDP + Lipid A Disaccharide (glucosediaminyl)  (cytosol)
   Genes: WP_009964016.1

12. Tetraacyldisaccharide 4'kinase (glucosediaminyl)
   ATP + Lipid A Disaccharide (glucosediaminyl) -> ADP + H+ + 2,3,2'3'-Tetrakis(beta-hydroxymyristoyl)-D-glucosaminyl-1,6-beta-D-glucosediaminyl 1,4'-bisphosphate  (cytosol)
   Genes: WP_009959153.1

13. 3-deoxy-D-manno-octulosonic acid transferase (glucosediaminyl)
   CMP-3-deoxy-D-manno-octulosonate + 2,3,2'3'-Tetrakis(beta-hydroxymyristoyl)-D-glucosaminyl-1,6-beta-D-glucosediaminyl 1,4'-bisphosphate -> CMP + H+ + KDO-lipid IV(A) (glucosediaminyl)  (cytosol)
   Genes: WP_081452712.1

14. 3-deoxy-D-manno-octulosonic acid transferase (glucosediaminyl)
   CMP-3-deoxy-D-manno-octulosonate + KDO-lipid IV(A) (glucosediaminyl) -> CMP + H+ + KDO(2)-lipid IV(A) (glucosediaminyl)  (cytosol)
   Genes: WP_081452712.1

15. Endotoxin Synthesis (lauroyl transferase) (glucosediaminyl)
   Dodecanoyl-ACP (n-C12:0ACP) + KDO(2)-lipid IV(A) (glucosediaminyl) -> Acyl carrier protein + KDO(2)-lipid IV(A) with laurate (glucosediaminyl)  (cytosol)
   Genes: WP_081452884.1

16. Endotoxin Synthesis (myristoyl transferase) (glucosediaminyl)
   Myristoyl-ACP (n-C14:0ACP) + KDO(2)-lipid IV(A) with laurate (glucosediaminyl) -> Acyl carrier protein + KDO(2)-lipid (A) (glucosediaminyl)  (cytosol)

17. Heptosyltransferase I (LPS core synthesis) (glucosediaminyl)
   ADP-L-glycero-D-manno-heptose + KDO(2)-lipid (A) (glucosediaminyl) -> ADP + H+ + Heptosyl-kdo2-lipidA (glucosediaminyl)  (cytosol)

18. Heptosyltransferase II (LPS core synthesis) (glucosediaminyl)
   ADP-L-glycero-D-manno-heptose + Heptosyl-kdo2-lipidA (glucosediaminyl) -> ADP + H+ + Heptosyl-heptosyl-kdo2-lipidA (glucosediaminyl)  (cytosol)
   Genes: WP_009963799.1

19. Glucosyltransferase (LPS core synthesis) (glucosediamine) (glucosyl-(1->4Hep1)-heptosyl-(1->3)-heptosyl-(1->5)-kdo2-lipidA)
   UDPglucose + Heptosyl-heptosyl-kdo2-lipidA (glucosediaminyl) -> H+ + UDP + Glucosyl-heptosyl-heptosyl-kdo2-lipidA (glucosediamine)  (cytosol)
   Genes: WP_009961021.1

20. Heptosyltransferase (LPS core synthesis) (glucosediamine) (heptosyl-(1->3Hep2)-glucosyl-(1->4Hep1)-heptosyl-(1->3)-heptosyl-(1->5)-kdo2-lipidA)
   ADP-L-glycero-D-manno-heptose + Glucosyl-heptosyl-heptosyl-kdo2-lipidA (glucosediamine) -> ADP + H+ + Heptosyl-glucosyl-heptosyl-heptosyl-kdo2-lipidA (glucosediamine)  (cytosol)

21. Geobacter metallireucens modelified lipid A transport via ABC system (periplasm)
   ATP [cytosol] + H2O [cytosol] + Heptosyl-glucosyl-heptosyl-heptosyl-kdo2-lipidA (glucosediamine) [cytosol] -> ADP [cytosol] + H+ [cytosol] + Phosphate [cytosol] + Heptosyl-glucosyl-heptosyl-heptosyl-kdo2-lipidA (glucosediamine) [periplasm]
   Genes: WP_009964933.1

22. 4-amino-4-deoxy-L-arabinotransferase (LPS lipid A modification, periplasmic face of membrane))
   Undecaprenyl phosphate-4-amino-4-deoxy-L-arabinose + Heptosyl-glucosyl-heptosyl-heptosyl-kdo2-lipidA (glucosediamine) -> Undecaprenyl phosphate + 4-Amino-4-deoxy-L-arabinose modified core oligosaccharide lipid A (G. metallireducens, variant 2)  (periplasm)
   Genes: WP_009962076.1

23. G. metallireducens core lipid A transport via ABC system (periplasm to extracellular)
   ATP [cytosol] + H2O [cytosol] + 4-Amino-4-deoxy-L-arabinose modified core oligosaccharide lipid A (G. metallireducens, variant 2) [periplasm] -> ADP [cytosol] + H+ [cytosol] + Phosphate [cytosol] + 4-Amino-4-deoxy-L-arabinose modified core oligosaccharide lipid A (G. metallireducens, variant 2) [extracellular space]

24. Undecaprenyl phosphate transport (cytoplasm to periplasm)
   Undecaprenyl phosphate [periplasm] -> Undecaprenyl phosphate [cytosol]

25. UDP-N-2,N-3-di-(3-hydroxyacyl)glucosediamine pyrophosphatase
   H2O + UDP-2,3-bis(3-hydroxytetradecanoyl)glucosediamine -> 2 H+ + UMP + 2,3-Bis(3-hydroxytetradecanoyl)-beta-D-glucosediamine 1-phosphate  (cytosol)

26. UDP-3-O-acetylglucosamine deacetylase, EC 3.5.1.108
   H2O + UDP-3-O-(3-hydroxytetradecanoyl)-N-acetylglucosamine -> Acetate + UDP-3-O-(3-hydroxytetradecanoyl)-D-glucosamine  (cytosol)
   Genes: WP_009964189.1

27. UDP-3-O-(3-hydroxymyristoyl)glucosamine acyltransferase, EC 2.3.1.191
   (R)-3-Hydroxytetradecanoyl-[acyl-carrier protein] + UDP-3-O-(3-hydroxytetradecanoyl)-D-glucosamine -> Acyl carrier protein + H+ + UDP-2,3-bis(3-hydroxytetradecanoyl)glucosamine  (cytosol)
   Genes: WP_009958026.1 or WP_009959662.1

28. Lipid A disaccaride synthase, EC 2.4.1.182
   2,3-Bis(3-hydroxytetradecanoyl)-beta-D-glucosaminyl 1-phosphate + UDP-2,3-bis(3-hydroxytetradecanoyl)glucosamine -> H+ + Lipid A Disaccharide + UDP  (cytosol)
   Genes: WP_009964016.1

29. Tetraacyldisaccharide 4'kinase, EC 2.7.1.130
   ATP + Lipid A Disaccharide -> ADP + H+ + 2,3,2'3'-Tetrakis(beta-hydroxymyristoyl)-D-glucosaminyl-1,6-beta-D-glucosamine 1,4'-bisphosphate  (cytosol)
   Genes: WP_009959153.1

30. UDP-sugar hydrolase, EC 3.6.1.54
   H2O + UDP-2,3-bis(3-hydroxytetradecanoyl)glucosamine -> 2 H+ + 2,3-Bis(3-hydroxytetradecanoyl)-beta-D-glucosaminyl 1-phosphate + UMP  (cytosol)

31. Endotoxin Synthesis (myristoyl transferase), EC 2.3.1.243
   KDO(2)-lipid IV(A) with laurate + Myristoyl-ACP (n-C14:0ACP) -> Acyl carrier protein + KDO(2)-lipid (A)  (cytosol)

32. Heptosyltransferase I (LPS core synthesis), EC 2.4
   ADP-L-glycero-D-manno-heptose + KDO(2)-lipid (A) -> ADP + H+ + Heptosyl-kdo2-lipidA  (cytosol)
   Genes: WP_009961170.1

33. Heptosyltransferase II (LPS core synthesis), EC 2
   ADP-L-glycero-D-manno-heptose + Heptosyl-kdo2-lipidA -> ADP + H+ + Heptosyl-heptosyl-kdo2-lipidA  (cytosol)
   Genes: WP_009963799.1

34. Glucosyltransferase (LPS core synthesis) (glucosyl-(1->4Hep1)-heptosyl-(1->3)-heptosyl-(1->5)-kdo2-lipidA)
   Heptosyl-heptosyl-kdo2-lipidA + UDPglucose -> H+ + UDP + Glucosyl-heptosyl-heptosyl-kdo2-lipidA  (cytosol)
   Genes: WP_009961021.1

35. Heptosyltransferase (LPS core synthesis) (heptosyl-(1->3Hep2)-glucosyl-(1->4Hep1)-heptosyl-(1->3)-heptosyl-(1->5)-kdo2-lipidA)
   ADP-L-glycero-D-manno-heptose + Glucosyl-heptosyl-heptosyl-kdo2-lipidA -> ADP + H+ + Heptosyl-glucosyl-heptosyl-heptosyl-kdo2-lipidA  (cytosol)

36. Geobacter metallireucens modelified lipid A transport via ABC system (periplasm)
   ATP [cytosol] + H2O [cytosol] + Heptosyl-glucosyl-heptosyl-heptosyl-kdo2-lipidA [cytosol] -> ADP [cytosol] + H+ [cytosol] + Phosphate [cytosol] + Heptosyl-glucosyl-heptosyl-heptosyl-kdo2-lipidA [periplasm]
   Genes: WP_009964933.1

37. 4-amino-4-deoxy-L-arabinotransferase (LPS lipid A modification, periplasmic face of membrane))
   Undecaprenyl phosphate-4-amino-4-deoxy-L-arabinose + Heptosyl-glucosyl-heptosyl-heptosyl-kdo2-lipidA -> Undecaprenyl phosphate + 4-Amino-4-deoxy-L-arabinose modified core oligosaccharide lipid A (G. metallireducens, variant 1)  (periplasm)
   Genes: WP_009962076.1

38. G. metallireducens core lipid A transport via ABC system (periplasm to extracellular)
   ATP [cytosol] + H2O [cytosol] + 4-Amino-4-deoxy-L-arabinose modified core oligosaccharide lipid A (G. metallireducens, variant 1) [periplasm] -> ADP [cytosol] + H+ [cytosol] + Phosphate [cytosol] + 4-Amino-4-deoxy-L-arabinose modified core oligosaccharide lipid A (G. metallireducens, variant 1) [extracellular space]

39. Lipid A transport via ABC system (periplasm)
   ATP [cytosol] + H2O [cytosol] + KDO(2)-lipid (A) [cytosol] -> ADP [cytosol] + H+ [cytosol] + Phosphate [cytosol] + KDO(2)-lipid (A) [periplasm]
   Genes: WP_009963612.1 or WP_009964933.1

40. Lipid A transport via vector (periplasm to extracellular)
   KDO(2)-lipid (A) [periplasm] -> KDO(2)-lipid (A) [extracellular space]

41. Sedoheptulose 7-phosphate isomerase, EC 5.3.1.28
   Sedoheptulose 7-phosphate -> D-Glycero-D-manno-heptose 7-phosphate  (cytosol)
   Genes: WP_009958538.1

42. D-glycero-D-manno-heptose 7-phosphate kinase
   ATP + D-Glycero-D-manno-heptose 7-phosphate -> ADP + D-Glycero-D-manno-heptose 1,7-bisphosphate + H+  (cytosol)
   Genes: WP_009958535.1

43. D-glycero-D-manno-heptose 1,7-bisphosphate phosphatase
   D-Glycero-D-manno-heptose 1,7-bisphosphate + H2O -> D-Glycero-D-manno-heptose 1-phosphate + Phosphate  (cytosol)
   Genes: WP_009966001.1

44. D-glycero-D-manno-hepose 1-phosphate adenyltransferase, EC 2.7.7.70
   ATP + D-Glycero-D-manno-heptose 1-phosphate + H+ -> ADP-D-glycero-D-manno-heptose + Diphosphate  (cytosol)
   Genes: WP_009958535.1

45. ADP-D-glycero-D-manno-heptose epimerase, EC 5.1.3.20
   ADP-D-glycero-D-manno-heptose -> ADP-L-glycero-D-manno-heptose  (cytosol)
   Genes: WP_009962075.1

46. UDP-N-acetylglucosamine 3-dehydrogenase, NAD-dependent
   Nicotinamide adenine dinucleotide + UDP-N-acetyl-D-glucosamine <-> H+ + Nicotinamide adenine dinucleotide - reduced + UDP-2-acetamido-2-deoxy-alpha-D-ribo-hexopyranos-3-ulose  (cytosol)
   Genes: WP_009964017.1

47. UDP-2-acetamido-2-deoxy-alpha-D-ribo-hexopyranos-3-ulose 3-aminotransferase
   L-Glutamate + UDP-2-acetamido-2-deoxy-alpha-D-ribo-hexopyranos-3-ulose <-> 2-Oxoglutarate + UDP-2-N-acetylglucose-2,3-diamine  (cytosol)
   Genes: WP_009961412.1

48. UDP-4''-ketopentose:UDP-4-amino-4-deoxy-L-arabinose aminotransferase, EC 2.6.1.87
   L-Glutamate + UDP-4-keto-pyranose <-> 2-Oxoglutarate + Uridine 5''-diphospho-{beta}-4-deoxy-4-amino-L-arabinose  (cytosol)
   Genes: WP_081452780.1

49. UDP-glucuronate C-4'' decarboxylase, EC 1.1.1.305
   Nicotinamide adenine dinucleotide + UDP-D-glucuronate -> CO2 + Nicotinamide adenine dinucleotide - reduced + UDP-4-keto-pyranose  (cytosol)

50. Transport (cytoplasm to periplasm)
   Undecaprenyl phosphate-4-amino-4-deoxy-L-arabinose [cytosol] -> Undecaprenyl phosphate-4-amino-4-deoxy-L-arabinose [periplasm]

Genes: WP_009962075.1, WP_081452884.1, WP_009961021.1, WP_009964933.1, WP_009958535.1, WP_009966001.1, WP_009961170.1, WP_009963799.1, WP_081452552.1, WP_009961163.1, WP_009962076.1, WP_009963612.1, WP_009964016.1, WP_081452712.1, WP_009958538.1, WP_009959153.1, WP_009958026.1, WP_009959662.1, WP_009964017.1, WP_009961412.1, WP_009961492.1, WP_009964190.1, WP_009961673.1, WP_081452780.1, WP_009964189.1